# Glycerophospholipid metabolism - Diaphorina citri (Asian citrus psyllid)
KEGG pathway dci00564
Organism: Diaphorina citri (Asian citrus psyllid) (Eukaryotes > Animals > Insects > other Insecta)
Genes are placed on KEGG's reference pathway by orthology. The organism may not use every step.
Class: Metabolism > Lipid metabolism

[Phosphatidylethanolamine (PE) biosynthesis, ethanolamine => PE (module M00092, complete in this genome)]
(1) Ethanolamine => Ethanolamine phosphate. ATP + Ethanolamine <=> ADP + Ethanolamine phosphate (R01468, EC 2.7.1.82). Catalysed by choline/ethanolamine kinase: 103510958, 103523440.
(2) Ethanolamine phosphate => CDP-ethanolamine. CTP + Ethanolamine phosphate <=> Diphosphate + CDP-ethanolamine (R02038, EC 2.7.7.14). Catalysed by ethanolamine-phosphate cytidylyltransferase: 103506224, 103506247.
(3) CDP-ethanolamine => Phosphatidylethanolamine. CDP-ethanolamine + 1,2-Diacyl-sn-glycerol <=> CMP + Phosphatidylethanolamine (R02057, EC 2.7.8.1). Catalysed by ethanolaminephosphotransferase: bbc (103516543), 103517819.

[Phosphatidylcholine (PC) biosynthesis, choline => PC (module M00090, partly present)]
(1) Choline => Choline phosphate. ATP + Choline <=> ADP + Choline phosphate (R01021, EC 2.7.1.32). Catalysed by choline/ethanolamine kinase: 103510958, 103523440.
(2) Choline phosphate => CDP-choline. CTP + Choline phosphate <=> Diphosphate + CDP-choline (R01890, EC 2.7.7.15). Catalysed by choline-phosphate cytidylyltransferase: 103514747.
(3) CDP-choline => Phosphatidylcholine. Reaction R01321. No gene is listed for this step.

[Phosphatidylethanolamine (PE) biosynthesis, PA => PS => PE (module M00093, partly present)]
(1) Phosphatidate => CDP-diacylglycerol. CTP + Phosphatidate <=> Diphosphate + CDP-diacylglycerol (R01799, EC 2.7.7.41). Catalysed by phosphatidate cytidylyltransferase: 103520043, 103524323, 113467786.
(2) CDP-diacylglycerol => Phosphatidylserine. Reaction R01800. No gene is listed for this step.
(3) Phosphatidylserine => Phosphatidylethanolamine. Phosphatidylserine <=> Phosphatidylethanolamine + CO2 (R02055, EC 4.1.1.65). Catalysed by phosphatidylserine decarboxylase: Pisd (103515071).

[Further reactions]
  Choline => Acetylcholine. Acetyl-CoA + Choline <=> CoA + Acetylcholine (R01023, EC 2.3.1.6). Catalysed by choline O-acetyltransferase: 103516828.
  Acetylcholine => Choline. Acetylcholine + H2O <=> Choline + Acetate (R01026, EC 3.1.1.7). Catalysed by acetylcholinesterase: 103517363, 103517589.
  Phosphatidate => 1,2-Diacyl-sn-glycerol. Phosphatidate + H2O <=> 1,2-Diacyl-sn-glycerol + Orthophosphate (R02239, EC 3.1.3.4). Catalysed by phospholipid phosphatase: 103508256, 103509045, 103518136, 103518138; phosphatidate phosphatase LPIN: Lpin (103518162).
  1,2-Diacyl-sn-glycerol => Phosphatidate. ATP + 1,2-Diacyl-sn-glycerol <=> ADP + Phosphatidate (R02240, EC 2.7.1.107). Catalysed by diacylglycerol kinase (ATP): 103511423, 103511677, 103513722, 103519874, 103523618.
  Phosphatidylcholine => 1-Acyl-sn-glycero-3-phosphocholine. Phosphatidylcholine + H2O <=> 1-Acyl-sn-glycero-3-phosphocholine + Fatty acid (R01315, EC 3.1.1.4). Catalysed by secretory phospholipase A2: 103507107, 103516034, 113466543; calcium-independent phospholipase A2: 103507537, 103513752.
  1-Acyl-sn-glycero-3-phosphocholine => Phosphatidylcholine. Acyl-CoA + 1-Acyl-sn-glycero-3-phosphocholine <=> CoA + Phosphatidylcholine (R01318, EC 2.3.1.23). Catalysed by lysophosphatidylcholine acyltransferase / lyso-PAF acetyltransferase: LPCAT (103524733); lysophospholipid acyltransferase 5: 103519171.
  1-Acyl-sn-glycero-3-phosphocholine => sn-Glycero-3-phosphocholine. 1-Acyl-sn-glycero-3-phosphocholine + H2O <=> sn-Glycero-3-phosphocholine + Fatty acid (R02746, EC 3.1.1.5). Catalysed by lysophospholipase III: 103516083.
  sn-Glycero-3-phosphocholine => sn-Glycerol 3-phosphate + Choline. sn-Glycero-3-phosphocholine + H2O <=> Choline + sn-Glycerol 3-phosphate (R01030, EC 3.1.4.2). Catalysed by glycerophosphocholine phosphodiesterase GPCPD1: 103511955.
  sn-Glycerol 3-phosphate <=> Glycerone phosphate. sn-Glycerol 3-phosphate + NAD+ <=> Glycerone phosphate + NADH + H+ (R00842, EC 1.1.1.8). Catalysed by glycerol-3-phosphate dehydrogenase (NAD+): 103514396.
  Glycerone phosphate => Acylglycerone phosphate. Acyl-CoA + Glycerone phosphate <=> CoA + Acylglycerone phosphate (R01013, EC 2.3.1.42). Catalysed by glyceronephosphate O-acyltransferase: 103509326.
  1-Acyl-sn-glycerol 3-phosphate => Phosphatidate. Phosphatidate + CoA <=> 1-Acyl-sn-glycerol 3-phosphate + Acyl-CoA (R02241, EC 2.3.1.51). Catalysed by lysocardiolipin and lysophospholipid acyltransferase: 113467380.
  sn-Glycerol 3-phosphate <=> Glycerone phosphate. sn-Glycerol 3-phosphate + FAD <=> Glycerone phosphate + FADH2 (R00848, EC 1.1.5.3). Catalysed by glycerol-3-phosphate dehydrogenase: Gpo1 (103507480).
  Phosphatidylcholine => Phosphatidylserine. Phosphatidylcholine + L-Serine <=> Phosphatidylserine + Choline (R07377). Catalysed by phosphatidylserine synthase 1: l(3)77CDf (103508764), 103508766.
  2-Acyl-sn-glycero-3-phosphocholine => sn-Glycero-3-phosphocholine. 2-Acyl-sn-glycero-3-phosphocholine + H2O <=> sn-Glycero-3-phosphocholine + Fatty acid (R02747, EC 3.1.1.5). Catalysed by lysophospholipase II: 103512592.
  Phosphatidylethanolamine => Ethanolamine phosphate + 1,2-Diacyl-sn-glycerol. Phosphatidylethanolamine + H2O <=> 1,2-Diacyl-sn-glycerol + Ethanolamine phosphate (R02052, EC 3.1.4.62). Catalysed by sphingomyelin synthase / ceramide phosphoethanolamine synthase / phosphatidylethanolamine phospholipase C: 103513169; ceramide phosphoethanolamine synthase / phosphatidylethanolamine phospholipase C: 103524268, 103524311.
  Ethanolamine phosphate => Acetaldehyde. Ethanolamine phosphate + H2O <=> Acetaldehyde + Ammonia + Orthophosphate (R00748, EC 4.2.3.2). Catalysed by ethanolamine-phosphate phospho-lyase: 103515527.
  Phosphatidylethanolamine => 1-Acyl-sn-glycero-3-phosphoethanolamine. Phosphatidylethanolamine + H2O <=> 1-Acyl-sn-glycero-3-phosphoethanolamine + Fatty acid (R02053, EC 3.1.1.4). Catalysed by secretory phospholipase A2: 103507107, 103516034, 113466543; calcium-independent phospholipase A2: 103507537, 103513752.
  sn-Glycero-3-phosphoethanolamine => Ethanolamine + sn-Glycerol 3-phosphate. sn-Glycero-3-phosphoethanolamine + H2O <=> Ethanolamine + sn-Glycerol 3-phosphate (R01470, EC 3.1.4.2). Catalysed by glycerophosphocholine phosphodiesterase GPCPD1: 103511955.
  1-Acyl-sn-glycero-3-phosphoethanolamine => Phosphatidylethanolamine. Phosphatidylethanolamine + CoA <=> 1-Acyl-sn-glycero-3-phosphoethanolamine + Acyl-CoA (R04480, EC 2.3.1.23). Catalysed by lysophospholipid acyltransferase 5: 103519171.
  2-Acyl-sn-glycero-3-phosphoethanolamine => sn-Glycero-3-phosphoethanolamine. 2-Acyl-sn-glycero-3-phosphoethanolamine + H2O <=> Fatty acid + sn-Glycero-3-phosphoethanolamine (R03417, EC 3.1.1.5). Catalysed by lysophospholipase II: 103512592.
  CDP-diacylglycerol => Phosphatidylglycerophosphate. CDP-diacylglycerol + sn-Glycerol 3-phosphate <=> CMP + Phosphatidylglycerophosphate (R01801, EC 2.7.8.5). Catalysed by CDP-diacylglycerol---glycerol-3-phosphate 3-phosphatidyltransferase: PGS1 (103511596).
  Monolysocardiolipin => Cardiolipin. Acyl-CoA + Monolysocardiolipin <=> CoA + Cardiolipin (R09037, EC 2.3.1.-). Catalysed by monolysocardiolipin acyltransferase: 103519685, Taz (103519981); lysocardiolipin and lysophospholipid acyltransferase: 113467380.
  CDP-diacylglycerol => 1-Phosphatidyl-D-myo-inositol. CDP-diacylglycerol + myo-Inositol <=> CMP + 1-Phosphatidyl-D-myo-inositol (R01802, EC 2.7.8.11). Catalysed by CDP-diacylglycerol--inositol 3-phosphatidyltransferase: 103515790.
  1-Acylglycerophosphoinositol => 1-Phosphatidyl-D-myo-inositol. Acyl-CoA + 1-Acylglycerophosphoinositol <=> CoA + 1-Phosphatidyl-D-myo-inositol (R09034, EC 2.3.1.-). Catalysed by lysocardiolipin and lysophospholipid acyltransferase: 113467380; lysophospholipid acyltransferase 7: frj (103508007).
  1-Acyl-sn-glycero-3-phosphoserine => Phosphatidylserine. Acyl-CoA + 1-Acyl-sn-glycero-3-phosphoserine <=> CoA + Phosphatidylserine (R09035, EC 2.3.1.-). Catalysed by lysophospholipid acyltransferase 5: 103519171.
  1-Acyl-sn-glycero-3-phosphoglycerol => Phosphatidylglycerol. Acyl-CoA + 1-Acyl-sn-glycero-3-phosphoglycerol <=> CoA + Phosphatidylglycerol (R09036, EC 2.3.1.-). Catalysed by lysophosphatidylcholine acyltransferase / lyso-PAF acetyltransferase: LPCAT; lysocardiolipin and lysophospholipid acyltransferase: 113467380; lysophosphatidylglycerol acyltransferase 1: 103512954.

[Modules complete in this genome]
  Phosphatidylethanolamine (PE) biosynthesis, ethanolamine => PE (M00092)
